Glutathione biosynthesis in Sphaerotilus mobilis

Class: Sulfur metabolism. Proteins placed by automatic annotation (unreviewed entries).

Sub-pathway: glutathione from L-cysteine and L-glutamate
Step 2 of 2: glutathione synthase (EC 6.3.2.3). Genes: gshB (EV685_2090, A0A4Q7LLT8)
  gamma-L-glutamyl-L-cysteine + glycine + ATP = glutathione + ADP + phosphate + H(+) [RHEA:13557]
